# Cytoskeleton organisation > microfilament network > actin polymerisation > actin capping protein heterodimer

Organism: Solanum lycopersicum
Source: MapMan bin assignment (PLAZA 5.0)

Cytoskeleton organisation > microfilament network > actin polymerisation > actin capping protein heterodimer > component alpha (2):
LOC101246178 LOC101255140

Cytoskeleton organisation > microfilament network > actin polymerisation > actin capping protein heterodimer > component beta (1):
LOC101256266

Identifier: 20.2.2.7
Parent bin: Cytoskeleton organisation > microfilament network > actin polymerisation
Child terms with annotated genes: Cytoskeleton organisation > microfilament network > actin polymerisation > actin capping protein heterodimer > component alpha (2); Cytoskeleton organisation > microfilament network > actin polymerisation > actin capping protein heterodimer > component beta (1)
